Alternate Carbon Metabolism in Chelonobacter oris 1662
Subsystem of EMBL GEMs Chelonobacter oris 1662, a genome-scale metabolic model of Chelonobacter oris 1662. It holds 121 reactions and 102 genes.
The model file names no subsystems; reactions are grouped by the subsystem or pathway that their identifiers have in BiGG, VMH, KEGG or MetaCyc, so a group may be only a fragment of its pathway.

1. 2-dehydro-D-gluconate reductase (NADH) (2DGLCNRx)
   H+ + Nicotinamide adenine dinucleotide - reduced + 2-Dehydro-D-gluconate => D-Gluconate + Nicotinamide adenine dinucleotide  (cytosol)
   Genes: WP_034618228.1

2. 5-dehydro-D-gluconate reductase (5DGLCNR), EC 1.1.1.69
   5-Dehydro-D-gluconate + H+ + Nicotinamide adenine dinucleotide phosphate - reduced <=> D-Gluconate + Nicotinamide adenine dinucleotide phosphate  (cytosol)
   Genes: WP_034615299.1

3. Gluconokinase (GNK), EC 2.7.1.12
   ATP + D-Gluconate => 6-Phospho-D-gluconate + ADP + H+  (cytosol)
   Genes: WP_034615293.1

4. 2-dehydro-D-gluconate reductase (NADPH) (2DGLCNRy), EC 1.1.1.215
   H+ + Nicotinamide adenine dinucleotide phosphate - reduced + 2-Dehydro-D-gluconate => D-Gluconate + Nicotinamide adenine dinucleotide phosphate  (cytosol)
   Genes: WP_034618228.1

5. Arabinose-5-phosphate isomerase (A5PISO), EC 5.3.1.13
   D-Ribulose 5-phosphate <=> D-Arabinose 5-phosphate  (cytosol)
   Genes: WP_034612780.1

6. Alpha-amylase (AAMYL)
   1,4-alpha-D-glucan => Maltohexaose  (cytosol)

7. Amylomaltase (maltohexaose) (AMALT4), EC 2.4.1.25
   Maltose + Maltohexaose => D-Glucose + Maltoheptaose  (cytosol)
   Genes: WP_034615656.1

8. Xylose isomerase (XYLI2), EC 5.3.1.5
   D-Glucose <=> D-Fructose  (cytosol)
   Genes: WP_034616351.1

9. Hexokinase (D-fructose:ATP) (HEX7), EC 2.7.1.4
   ATP + D-Fructose => ADP + D-Fructose 6-phosphate + H+  (cytosol)
   Genes: WP_034611986.1 or WP_034616703.1

10. Allulose 6-phosphate epimerase (ALLULPE), EC 5.1.3, 5.1.3.-
   Allulose 6-phosphate <=> D-Fructose 6-phosphate  (cytosol)
   Genes: WP_034617209.1

11. D-fructose 6-phosphate phosphatase (F6PP)
   D-Fructose 6-phosphate + H2O => D-Fructose + Phosphate  (cytosol)
   Genes: WP_034612020.1

12. Mannitol-1-phosphate 5-dehydrogenase (M1PD), EC 1.1.1.17
   D-Mannitol 1-phosphate + Nicotinamide adenine dinucleotide <=> D-Fructose 6-phosphate + H+ + Nicotinamide adenine dinucleotide - reduced  (cytosol)
   Genes: WP_034618061.1

13. Sorbitol-6-phosphate dehydrogenase (SBTPD), EC 1.1.1.140
   Nicotinamide adenine dinucleotide + D-Sorbitol 6-phosphate <=> D-Fructose 6-phosphate + H+ + Nicotinamide adenine dinucleotide - reduced  (cytosol)
   Genes: WP_034617527.1

14. Maltodextrin glucosidase (maltoheptaose) (MLTG5), EC 3.2.1.20
   H2O + Maltoheptaose => D-Glucose + Maltohexaose  (cytosol)
   Genes: WP_034617803.1

15. Maltodextrin glucosidase (maltohexaose) (MLTG4), EC 3.2.1.20
   H2O + Maltohexaose => D-Glucose + Maltopentaose  (cytosol)
   Genes: WP_034617803.1

16. Amylomaltase (maltopentaose) (AMALT3), EC 2.4.1.25
   Maltose + Maltopentaose => D-Glucose + Maltohexaose  (cytosol)
   Genes: WP_034615656.1

17. Maltodextrin phosphorylase (maltohexaose) (MLTP2), EC 2.4.1.1
   Maltohexaose + Phosphate <=> D-Glucose 1-phosphate + Maltopentaose  (cytosol)
   Genes: WP_034615659.1

18. Maltodextrin phosphorylase (maltopentaose) (MLTP1), EC 2.4.1.1
   Maltopentaose + Phosphate <=> D-Glucose 1-phosphate + Maltotetraose  (cytosol)
   Genes: WP_034615659.1

19. Maltodextrin phosphorylase (maltoheptaose) (MLTP3), EC 2.4.1.1
   Maltoheptaose + Phosphate <=> D-Glucose 1-phosphate + Maltohexaose  (cytosol)
   Genes: WP_034615659.1

20. Phosphoglucomutase (PGMT), EC 5.4.2.5
   D-Glucose 1-phosphate <=> D-Glucose 6-phosphate  (cytosol)
   Genes: WP_084589834.1

21. UDPglucose--hexose-1-phosphate uridylyltransferase (UGLT), EC 2.7.7.12
   Alpha-D-Galactose 1-phosphate + UDPglucose <=> D-Glucose 1-phosphate + UDPgalactose  (cytosol)
   Genes: WP_034614132.1

22. UDPglucose 4-epimerase (UDPG4E), EC 5.1.3.2
   UDPglucose <=> UDPgalactose  (cytosol)
   Genes: WP_034612563.1 or WP_034615280.1

23. Amylomaltase (maltotetraose) (AMALT2), EC 2.4.1.25
   Maltose + Maltotetraose => D-Glucose + Maltopentaose  (cytosol)
   Genes: WP_034615656.1

24. Maltodextrin glucosidase (maltopentaose) (MLTG3), EC 3.2.1.74
   H2O + Maltopentaose => D-Glucose + Maltotetraose  (cytosol)
   Genes: WP_034617803.1

25. Maltodextrin glucosidase (maltotetraose) (MLTG2)
   H2O + Maltotetraose => D-Glucose + Maltotriose  (cytosol)
   Genes: WP_034617803.1

26. Amylomaltase (maltotriose) (AMALT1), EC 2.4.1.25
   Maltose + Maltotriose => D-Glucose + Maltotetraose  (cytosol)
   Genes: WP_034615656.1

27. Maltodextrin glucosidase (maltotriose) (MLTG1), EC 3.2.1.20
   H2O + Maltotriose => D-Glucose + Maltose  (cytosol)
   Genes: WP_034617803.1

28. Alpha-amylase (periplasm) (AAMYLpp)
   1,4-alpha-D-glucan => Maltohexaose  (periplasm)
   Genes: WP_034615668.1

29. Arbutin 6-phosphate glucohydrolase (AB6PGH), EC 3.2.1.86
   Arbutin 6-phosphate + H2O => D-Glucose 6-phosphate + Hydroquinone  (cytosol)
   Genes: WP_034617899.1

30. N-acetylmuramate 6-phosphate hydrolase (ACM6PH), EC 4.2.1.126
   N-acetylmuramate 6-phosphate + H2O => N-Acetyl-D-glucosamine 6-phosphate + D-Lactate  (cytosol)
   Genes: WP_034616556.1

31. N-acetylglucosamine-6-phosphate deacetylase (AGDC), EC 3.5.1.25
   N-Acetyl-D-glucosamine 6-phosphate + H2O => Acetate + D-Glucosamine 6-phosphate  (cytosol)
   Genes: WP_034614213.1

32. Glucosamine-6-phosphate deaminase (G6PDA), EC 3.5.99.6
   D-Glucosamine 6-phosphate + H2O => D-Fructose 6-phosphate + Ammonium  (cytosol)
   Genes: WP_034614215.1

33. N-acetylmannosamine 6-phosphate epimerase (AMANAPEr), EC 5.1.3.9
   N-Acetyl-D-mannosamine 6-phosphate <=> N-Acetyl-D-glucosamine 6-phosphate  (cytosol)
   Genes: WP_034616732.1

34. N-Acetylneuraminate lyase (ACNML), EC 4.1.3.3
   N-Acetylneuraminate => N-Acetyl-D-mannosamine + Pyruvate  (cytosol)
   Genes: WP_034616720.1

35. N-acetyl-D-mannosamine kinase (AMANK), EC 2.7.1.60
   N-Acetyl-D-mannosamine + ATP => N-Acetyl-D-mannosamine 6-phosphate + ADP + H+  (cytosol)
   Genes: WP_034616729.1

36. Methylisocitrate lyase (MCITL2), EC 4.1.3.30
   Methylisocitrate <=> Pyruvate + Succinate  (cytosol)

37. Alcohol dehydrogenase (methanol) (ALCD1), EC 1.1.1.244
   Methanol + Nicotinamide adenine dinucleotide <=> Formaldehyde + H+ + Nicotinamide adenine dinucleotide - reduced  (cytosol)
   Genes: WP_034616271.1

38. Alcohol dehydrogenase (glycerol) (ALCD19), EC 1.1.1.72
   D-Glyceraldehyde + H+ + Nicotinamide adenine dinucleotide - reduced <=> Glycerol + Nicotinamide adenine dinucleotide  (cytosol)
   Genes: WP_034617321.1

39. Glycerol kinase (GLYK), EC 2.7.1.30
   ATP + Glycerol => ADP + Glycerol 3-phosphate + H+  (cytosol)
   Genes: WP_034613103.1 or WP_034615075.1

40. Glycerol-3-phosphate dehydrogenase (NADP) (G3PD2), EC 1.1.1.94
   Glycerol 3-phosphate + Nicotinamide adenine dinucleotide phosphate <=> Dihydroxyacetone phosphate + H+ + Nicotinamide adenine dinucleotide phosphate - reduced  (cytosol)
   Genes: WP_034614714.1

41. Alkaline phosphatase (ALKP), EC 3.1.3.2
   Dihydroxyacetone phosphate + H2O => Dihydroxyacetone + Phosphate  (cytosol)
   Genes: WP_034614081.1

42. Dihydroxyacetone phosphotransferase (DHAPT), EC 2.7.1.121
   Dihydroxyacetone + Phosphoenolpyruvate => Dihydroxyacetone phosphate + Pyruvate  (cytosol)
   Genes: WP_034613710.1 and WP_034613713.1 and WP_034614585.1 and WP_034614588.1 and WP_034614590.1

43. L-fuculose 1-phosphate aldolase (FCLPA), EC 4.1.2.17
   L-Fuculose 1-phosphate <=> Dihydroxyacetone phosphate + L-Lactaldehyde  (cytosol)
   Genes: WP_034615274.1 or WP_034615642.1

44. Rhamnulose-1-phosphate aldolase (RMPA), EC 4.1.2.19
   L-Rhamnulose 1-phosphate <=> Dihydroxyacetone phosphate + L-Lactaldehyde  (cytosol)
   Genes: WP_034615904.1

45. Tagatose-bisphosphate aldolase (TGBPA), EC 4.1.2.40
   D-Tagatose 1,6-biphosphate <=> Dihydroxyacetone phosphate + Glyceraldehyde 3-phosphate  (cytosol)
   Genes: WP_034613673.1

46. Lactaldehyde dehydrogenase (LCADi), EC 1.2.1.22
   H2O + L-Lactaldehyde + Nicotinamide adenine dinucleotide => 2 H+ + L-Lactate + Nicotinamide adenine dinucleotide - reduced  (cytosol)
   Genes: WP_084589897.1

47. Lacaldehyde reductase (S-propane-1,2-diol forming) (LCARS), EC 1.1.1.77
   H+ + L-Lactaldehyde + Nicotinamide adenine dinucleotide - reduced <=> (S)-Propane-1,2-diol + Nicotinamide adenine dinucleotide  (cytosol)
   Genes: WP_034615630.1

48. Glycerol-3-phosphatase (G3PT), EC 3.1.3.21
   Glycerol 3-phosphate + H2O => Glycerol + Phosphate  (cytosol)
   Genes: WP_034612020.1

49. Aldehyde dehydrogenase (phenylacetaldehyde, NAD) (ALDD19xr), EC 1.2.1.5
   H2O + Nicotinamide adenine dinucleotide + Phenylacetaldehyde <=> 2 H+ + Nicotinamide adenine dinucleotide - reduced + Phenylacetic acid  (cytosol)

50. Allose kinase (ALLK), EC 2.7.1.55
   D-Allose + ATP => ADP + D-Allose 6-phosphate + H+  (cytosol)
   Genes: WP_034617105.1

51. Allose 6-phosphate isomerase (ALLPI), EC 5.3.1.6
   D-Allose 6-phosphate <=> Allulose 6-phosphate  (cytosol)
   Genes: WP_034617102.1

52. Allantoate amidohydrolase (ALLTAMH), EC 3.5.3.9
   Allantoate + 2 H+ + 2 H2O => CO2 + 2 Ammonium + (-)-Ureidoglycolate  (cytosol)
   Genes: WP_034614056.1

53. Altronate hydrolase (ALTRH), EC 4.2.1.7
   D-Altronate => 2-Dehydro-3-deoxy-D-gluconate + H2O  (cytosol)

54. 2-dehydro-3-deoxygluconokinase (DDGLK), EC 2.7.1.45
   2-Dehydro-3-deoxy-D-gluconate + ATP => 2-Dehydro-3-deoxy-D-gluconate 6-phosphate + ADP + H+  (cytosol)
   Genes: WP_034617818.1 or WP_052122494.1

55. L-fucose isomerase (ARABDI), EC 5.3.1.3
   D Arabinose <=> D-Ribulose  (cytosol)
   Genes: WP_034615649.1 or WP_034617834.1

56. L-arabinose isomerase (ARAI), EC 5.3.1.4
   L-Arabinose <=> L-Ribulose  (cytosol)

57. L-ribulokinase (L-ribulose) (RBK_L1), EC 2.7.1.16
   ATP + L-Ribulose => ADP + H+ + L-Ribulose 5-phosphate  (cytosol)
   Genes: WP_034611971.1 or WP_034616378.1

58. L-ribulose-phosphate 4-epimerase (RBP4E), EC 5.1.3.4
   L-Ribulose 5-phosphate <=> D-Xylulose 5-phosphate  (cytosol)
   Genes: WP_034613166.1

59. L-ascorbate 6-phosphate lactonase (ASCBPL), EC 3.1.1.-
   L-ascorbate-6-phosphate + H2O => 3-keto-L-gulonate-6-phosphate + H+  (cytosol)
   Genes: WP_034613169.1

60. 3-keto-L-gulonate 6-phosphate decarboxylase (KG6PDC), EC 4.1.1.85
   3-keto-L-gulonate-6-phosphate + H+ => CO2 + L-Xylulose 5-phosphate  (cytosol)
   Genes: WP_034613178.1

61. L-xylulose 5-phosphate 3-epimerase (X5PL3E), EC 5.1.3.22
   L-Xylulose 5-phosphate => L-Ribulose 5-phosphate  (cytosol)
   Genes: WP_034613162.1

62. 6-phospho-beta-glucosidase (BGLA1)
   H2O + 6pgg c => D-Glucose 6-phosphate + D-Glucose  (cytosol)
   Genes: WP_034617899.1

63. Butyraldehyde:ferredoxin oxidoreductase (BUTAFDOR)
   Butanal + H2O + Ferredoxin (oxidized form 4:2) <=> Butyrate (n-C4:0) + 3 H+ + Ferredoxin (reduced form 4:2)  (cytosol)

64. 3,5-cyclic-nucleotide phosphodiesterase (CDGUNPD)
   H2O + Cyclic diguanosine monophosphate => H+ + 5-Phosphoguanylyl(3->5)guanosine  (cytosol)
   Genes: WP_034617836.1

65. Diacetylchitobiose-6-phosphate hydrolase (DC6PH)
   Diacetylchitobiose-6-phosphate + H2O => N-Acetyl-D-glucosamine + N-Acetyl-D-glucosamine 6-phosphate  (cytosol)

66. Deoxyribokinase (DRBK), EC 2.7.1.15
   ATP + Deoxyribose => 2-Deoxy-D-ribose 5-phosphate + ADP + H+  (cytosol)
   Genes: WP_034616339.1

67. Deoxyribose-phosphate aldolase (DRPA), EC 4.1.2.4
   2-Deoxy-D-ribose 5-phosphate => Acetaldehyde + Glyceraldehyde 3-phosphate  (cytosol)
   Genes: WP_034612331.1 or WP_034616341.1

68. Acetaldehyde:ferredoxin oxidoreductase (ACAFDOR)
   Acetaldehyde + H2O + Ferredoxin (oxidized form 4:2) => Acetate + 3 H+ + Ferredoxin (reduced form 4:2)  (cytosol)

69. Phosphopentomutase 2 (deoxyribose) (PPM2), EC 5.4.2.7
   2-Deoxy-D-ribose 1-phosphate <=> 2-Deoxy-D-ribose 5-phosphate  (cytosol)
   Genes: WP_034612329.1

70. D(-)-tartrate dehydratase (DTARTD), EC 4.2.1.81
   D-tartrate => H2O + Oxaloacetate  (cytosol)

71. 2-methylcitrate synthase (MCITS), EC 2.3.3.5
   H2O + Oxaloacetate + Propanoyl-CoA => 2-Methylcitrate + Coenzyme A + H+  (cytosol)

72. 2-methylcitrate dehydratase (MCITD), EC 4.2.1.79
   2-Methylcitrate => Cis-2-Methylaconitate + H2O  (cytosol)

73. 2-methylisocitrate dehydratase (MICITDr), EC 4.2.1.99
   Cis-2-Methylaconitate + H2O <=> Methylisocitrate  (cytosol)
   Genes: WP_034616813.1

74. L-fucose isomerase (FCI), EC 5.3.1.3
   L-Fucose <=> L-fuculose  (cytosol)
   Genes: WP_034615649.1

75. L-fuculokinase (FCLK), EC 2.7.1.51
   ATP + L-fuculose => ADP + L-Fuculose 1-phosphate + H+  (cytosol)
   Genes: WP_034615646.1

76. Beta-fructofuranosidase (FFSD), EC 3.2.1.26
   H2O + Sucrose 6-phosphate => D-Fructose + D-Glucose 6-phosphate  (cytosol)
   Genes: WP_034616705.1

77. Fructose-1-phosphate kinase (FRUK), EC 2.7.1.56
   ATP + D-Fructose 1-phosphate => ADP + D-Fructose 1,6-bisphosphate + H+  (cytosol)
   Genes: WP_034611883.1

78. Glycerol-2-phosphate phosphatase (G2PP), EC 3.1.3.19
   Glycerol 2-phosphate + H2O => Glycerol + Phosphate  (cytosol)
   Genes: WP_034613838.1

79. Glycerol 2-phosphate phosphatase (periplasmic) (G2PPpp), EC 3.1.3.19
   Glycerol 2-phosphate + H2O => Glycerol + Phosphate  (periplasm)
   Genes: WP_034617685.1

80. Aldose-1-epimerase (GALM2pp), EC 5.1.3.3
   Beta D-Galactose => D-Galactose  (periplasm)
   Genes: WP_034614129.1

81. A-galactosidase (melibiose) (GALS3), EC 3.2.1.22
   H2O + Melibiose => D-Galactose + D-Glucose  (cytosol)
   Genes: WP_034617803.1

82. Galactokinase (GALKr), EC 2.7.1.6
   ATP + D-Galactose <=> ADP + Alpha-D-Galactose 1-phosphate + H+  (cytosol)
   Genes: WP_034614130.1

83. Galactitol-1-phosphate dehydrogenase (GLTPD), EC 1.1.1.251, 1.1.1.
   Galactitol 1-phosphate + Nicotinamide adenine dinucleotide <=> H+ + Nicotinamide adenine dinucleotide - reduced + D-Tagatose 6-phosphate  (cytosol)
   Genes: WP_034613319.1 or WP_034613658.1

84. Phosphofructokinase (PFK_2), EC 2.7.1.56
   ATP + D-Tagatose 6-phosphate => ADP + H+ + D-Tagatose 1,6-biphosphate  (cytosol)
   Genes: WP_034611883.1 or WP_034612136.1

85. Glucuronate isomerase (D-glucuronate) (GUI1), EC 5.3.1.12
   D-Glucuronate <=> D-Fructuronate  (cytosol)
   Genes: WP_034617815.1

86. Mannonate oxidoreductase (MANAO), EC 1.1.1.57
   D-Mannonate + Nicotinamide adenine dinucleotide <=> D-Fructuronate + H+ + Nicotinamide adenine dinucleotide - reduced  (cytosol)
   Genes: WP_034613325.1 or WP_034617813.1

87. Glucuronate isomerase (D-galacturonate) (GUI2), EC 5.3.1.12
   D-Galacturonate <=> D-Tagaturonate  (cytosol)
   Genes: WP_034617815.1

88. Tagaturonate reductase (TAGURr), EC 1.1.1.58
   D-Altronate + Nicotinamide adenine dinucleotide <=> H+ + Nicotinamide adenine dinucleotide - reduced + D-Tagaturonate  (cytosol)

89. Hydroxypyruvate reductase (NADH) (HPYRRx), EC 1.1.1.81
   H+ + Hydroxypyruvate + Nicotinamide adenine dinucleotide - reduced => (R)-Glycerate + Nicotinamide adenine dinucleotide  (cytosol)
   Genes: WP_034612801.1 or WP_034618228.1

90. Tartronate semialdehyde reductase (TRSARr), EC 1.1.1.60
   2-Hydroxy-3-oxopropanoate + H+ + Nicotinamide adenine dinucleotide - reduced <=> (R)-Glycerate + Nicotinamide adenine dinucleotide  (cytosol)
   Genes: WP_034615271.1

91. Hydroxypyruvate reductase (NADPH) (HPYRRy), EC 1.1.1.81
   H+ + Hydroxypyruvate + Nicotinamide adenine dinucleotide phosphate - reduced => (R)-Glycerate + Nicotinamide adenine dinucleotide phosphate  (cytosol)
   Genes: WP_034618228.1

92. L-idonate 5-dehydrogenase (IDOND), EC 1.1.1.366
   5-Dehydro-D-gluconate + H+ + Nicotinamide adenine dinucleotide - reduced <=> L-Idonate + Nicotinamide adenine dinucleotide  (cytosol)
   Genes: WP_034615296.1

93. L-indonate 5-dehydrogenase (NADP) (IDOND2), EC 1.1.1.264
   5-Dehydro-D-gluconate + H+ + Nicotinamide adenine dinucleotide phosphate - reduced => L-Idonate + Nicotinamide adenine dinucleotide phosphate  (cytosol)
   Genes: WP_034615296.1

94. Ketoinositol reductase (INOSR)
   Myo-Inositol + Nicotinamide adenine dinucleotide phosphate <=> H+ + Nicotinamide adenine dinucleotide phosphate - reduced + 2-Inosose  (cytosol)
   Genes: WP_034612045.1

95. B-galactosidase (LACZ), EC 3.2.1.23
   H2O + Lactose => D-Galactose + D-Glucose  (cytosol)
   Genes: WP_034612874.1

96. Lyxose isomerase (LYXI), EC 5.3.1.-
   L-Lyxose => L-Xylulose  (cytosol)
   Genes: WP_034615898.1

97. L-xylulokinase (XYLK2), EC 2.7.1.53
   ATP + L-Xylulose => ADP + H+ + L-Xylulose 5-phosphate  (cytosol)
   Genes: WP_034611971.1 or WP_034613148.1

98. Malate decarboxylating oxidoreductase (decarboxylating) (MALDDH), EC 1.1.1.83
   D-Malate + Nicotinamide adenine dinucleotide => CO2 + Nicotinamide adenine dinucleotide - reduced + Pyruvate  (cytosol)

99. D-mannonate hydrolyase (MNNH), EC 4.2.1.8
   D-Mannonate => 2-Dehydro-3-deoxy-D-gluconate + H2O  (cytosol)
   Genes: WP_034613322.1 or WP_034617795.1

100. 2-Oxobutanoate formate lyase (OBTFL), EC 2.3.1.54
   2-Oxobutanoate + Coenzyme A => Formate + Propanoyl-CoA  (cytosol)
   Genes: WP_034612144.1 or (WP_034616697.1 and WP_034616700.1) or (WP_034612144.1 and WP_034616697.1 and WP_034616700.1)

101. Phosphate acetyltransferase (PTA2), EC 2.3.1.8
   Phosphate + Propanoyl-CoA => Coenzyme A + Propanoyl phosphate  (cytosol)
   Genes: WP_034613330.1

102. Propionate kinase (PPAKr), EC 2.7.2.15
   ADP + Propanoyl phosphate <=> ATP + Propionate (n-C3:0)  (cytosol)

103. Phosphoglycolate phosphatase (PGLYCP), EC 3.1.3.18
   2-Phosphoglycolate + H2O => Glycolate + Phosphate  (cytosol)
   Genes: WP_034612002.1 or WP_084589889.1 or WP_084589938.1

104. Phosphomannomutase (PMANM), EC 5.4.2.8
   D-Mannose 1-phosphate <=> D-Mannose 6-phosphate  (cytosol)
   Genes: WP_034614782.1

105. Mannose 6-phosphate phosphatase (MN6PP)
   H2O + D-Mannose 6-phosphate => D-Mannose + Phosphate  (cytosol)
   Genes: WP_034612020.1

106. Phosphopentomutase (PPM), EC 5.4.2, 5.4.2.2, 5.4.2.7
   Alpha-D-Ribose 1-phosphate <=> Alpha-D-Ribose 5-phosphate  (cytosol)
   Genes: WP_034612329.1

107. Ribose 5-phosphate phosphatase (R5PP)
   H2O + Alpha-D-Ribose 5-phosphate => Phosphate + D-Ribose  (cytosol)
   Genes: WP_034612020.1

108. Ribokinase (RBK), EC 2.7.1.15
   ATP + D-Ribose => ADP + H+ + Alpha-D-Ribose 5-phosphate  (cytosol)
   Genes: WP_034612412.1 or WP_034616482.1 or WP_034618021.1

109. Ribose 5-phosphate phosphatase (R5PPpp)
   H2O + Alpha-D-Ribose 5-phosphate => Phosphate + D-Ribose  (periplasm)
   Genes: WP_034617685.1

110. L-rhamnose isomerase (RMI), EC 5.3.1.14
   L-Rhamnose <=> L-Rhamnulose  (cytosol)
   Genes: WP_034615898.1

111. Rhamnulokinase (RMK), EC 2.7.1.5
   ATP + L-Rhamnulose => ADP + H+ + L-Rhamnulose 1-phosphate  (cytosol)
   Genes: WP_034615977.1

112. Sucrose hydrolyzing enzyme (SUCR), EC 3.2.1.48
   H2O + Sucrose => D-Fructose + D-Glucose  (cytosol)
   Genes: WP_034616705.1

113. L(+)-tartrate dehydratase (TARTD), EC 4.2.1.32
   L-tartrate => H2O + Oxaloacetate  (cytosol)
   Genes: WP_034618247.1 and WP_034618257.1

114. Trehalose-6-phosphate hydrolase (TRE6PH), EC 3.2.1.93
   H2O + Alpha,alpha'-Trehalose 6-phosphate => D-Glucose 6-phosphate + D-Glucose  (cytosol)
   Genes: WP_034617488.1

115. UDP-N-acetyl-D-galactosamine pyrophosphohydrolase (periplasm) (UACGALPpp), EC 3.6.1.45
   H2O + UDP-N-acetyl-D-galactosamine => N-Acetyl-D-galactosamine 1-phosphate + 2 H+ + UMP  (periplasm)
   Genes: WP_034616253.1

116. UDP-N-acetyl-D-glucosamine pyrophosphohydrolase (periplasm) (UACGAMPpp), EC 3.6.1.45
   H2O + UDP-N-acetyl-D-glucosamine => N-Acetyl-D-glucosamine 1-phosphate + 2 H+ + UMP  (periplasm)
   Genes: WP_034616253.1

117. UDPgalactose pyrophosphohydrolase (UDPGALPpp), EC 3.6.1.45
   H2O + UDPgalactose => Alpha-D-Galactose 1-phosphate + 2 H+ + UMP  (periplasm)
   Genes: WP_034616253.1

118. UDPglucose pyrophosphohydrolase (UDPGPpp), EC 3.6.1.9
   H2O + UDPglucose => D-Glucose 1-phosphate + 2 H+ + UMP  (periplasm)
   Genes: WP_034616253.1

119. UDP-D-glucuronate pyrophosphohydrolase (periplasm) (UGLCURPpp)
   H2O + UDP-D-glucuronate => D-Glucuronate 1-phosphate + 2 H+ + UMP  (periplasm)
   Genes: WP_034616253.1

120. Xylose isomerase (XYLI1), EC 5.3.1.5
   D-Xylose <=> D-Xylulose  (cytosol)
   Genes: WP_034616351.1

121. Xylulokinase (XYLK), EC 2.7.1.17
   ATP + D-Xylulose => ADP + H+ + D-Xylulose 5-phosphate  (cytosol)
   Genes: WP_034611971.1 or WP_034612121.1 or WP_034616348.1

Genes: WP_034618228.1, WP_034615299.1, WP_034612780.1, WP_034615668.1, WP_034617899.1, WP_034616556.1, WP_034616720.1, WP_034614213.1, WP_034616271.1, WP_034617321.1, WP_034614081.1, WP_034617105.1, WP_034617102.1, WP_034614056.1, WP_034617209.1, WP_034615656.1, WP_034616732.1, WP_034616729.1, WP_034615649.1, WP_034617834.1, WP_034613169.1, WP_034617836.1, WP_034617818.1, WP_052122494.1, WP_034613710.1, WP_034613713.1, WP_034614585.1, WP_034614588.1, WP_034614590.1, WP_034616339.1, WP_034612331.1, WP_034616341.1, WP_034612020.1, WP_034615646.1, WP_034615274.1, WP_034615642.1, WP_034616705.1, WP_034611883.1, WP_034613838.1, WP_034617685.1, WP_034614714.1, WP_034614215.1, WP_034614130.1, WP_034614129.1, WP_034617803.1, WP_034613319.1, WP_034613658.1, WP_034613103.1, WP_034615075.1, WP_034615293.1, WP_034617815.1, WP_034611986.1, WP_034616703.1, WP_034612801.1, WP_034615296.1, WP_034612045.1, WP_034613178.1, WP_034612874.1, WP_084589897.1, WP_034615630.1, WP_034615898.1, WP_034618061.1, WP_034613325.1, WP_034617813.1, WP_034616813.1, WP_034615659.1, WP_034613322.1, WP_034617795.1, WP_034612144.1, WP_034616697.1, WP_034616700.1, WP_034612136.1, WP_034612002.1, WP_084589889.1, WP_084589938.1, WP_084589834.1, WP_034614782.1, WP_034612329.1, WP_034613330.1, WP_034612412.1, WP_034616482.1, WP_034618021.1, WP_034611971.1, WP_034616378.1, WP_034613166.1, WP_034615977.1, WP_034615904.1, WP_034617527.1, WP_034618247.1, WP_034618257.1, WP_034613673.1, WP_034617488.1, WP_034615271.1, WP_034616253.1, WP_034612563.1, WP_034615280.1, WP_034614132.1, WP_034613162.1, WP_034616351.1, WP_034612121.1, WP_034616348.1, WP_034613148.1